MapMan bin: Protein homeostasis > protein quality control > ER Quality Control (ERQC) machinery > BiP chaperone system
Species: Tripterygium wilfordii
Database: MapMan bin assignment (PLAZA 5.0)
Identifier: 19.1.1.2
Parent bin: Protein homeostasis > protein quality control > ER Quality Control (ERQC) machinery
Child terms with annotated genes: Protein homeostasis > protein quality control > ER Quality Control (ERQC) machinery > BiP chaperone system > ERdj3B-BiP-SDF2 chaperone complex (9); Protein homeostasis > protein quality control > ER Quality Control (ERQC) machinery > BiP chaperone system > co-chaperone (ERdj3a) (1); Protein homeostasis > protein quality control > ER Quality Control (ERQC) machinery > BiP chaperone system > co-chaperone (P58/ERdj6) (2); Protein homeostasis > protein quality control > ER Quality Control (ERQC) machinery > BiP chaperone system > co-chaperone (ERdj7) (1); Protein homeostasis > protein quality control > ER Quality Control (ERQC) machinery > BiP chaperone system > nucleotide exchange factor (Grp170) (2); Protein homeostasis > protein quality control > ER Quality Control (ERQC) machinery > BiP chaperone system > nucleotide exchange factor (Sil1) (1)

Protein homeostasis > protein quality control > ER Quality Control (ERQC) machinery > BiP chaperone system > ERdj3B-BiP-SDF2 chaperone complex (9):
TWI12G0597 TWI18G0212 TWI18G0801 TWI32G0040 TWI34G1103 TWI36G0846 TWI38G0378 TWI39G0577 TWI75G0210

Protein homeostasis > protein quality control > ER Quality Control (ERQC) machinery > BiP chaperone system > co-chaperone (ERdj3a) (1):
TWI53G1621

Protein homeostasis > protein quality control > ER Quality Control (ERQC) machinery > BiP chaperone system > co-chaperone (P58/ERdj6) (2):
- TWI53G1318
- TWI74G0245

Protein homeostasis > protein quality control > ER Quality Control (ERQC) machinery > BiP chaperone system > co-chaperone (ERdj7) (1):
TWI63G0425

Protein homeostasis > protein quality control > ER Quality Control (ERQC) machinery > BiP chaperone system > nucleotide exchange factor (Grp170) (2):
TWI32G0255, TWI60G1018

Protein homeostasis > protein quality control > ER Quality Control (ERQC) machinery > BiP chaperone system > nucleotide exchange factor (Sil1) (1):
- TWI36G1213
